Complex: Predicted complex DCUN1D3-GAPDHS-PCDHGC3
Organism: Homo sapiens
Complex Portal accession: CPX-25438

Components:
1. GAPDHS (Glyceraldehyde-3-phosphate dehydrogenase, testis-specific, UniProt O14556)
2. DCUN1D3 (DCN1-like protein 3, UniProt Q8IWE4)
3. PCDHGC3 (Protocadherin gamma-C3, UniProt Q9UN70)

hu.MAP: huMAP3_13311.1
Evidence: machine learning method evidence used in automatic assertion (ECO:0008004)